One subsystem of EMBL GEMs Pseudonocardia ammonioxydans CGMCC 4 1877, a genome-scale metabolic model of Pseudonocardia ammonioxydans CGMCC 4 1877: 8 reactions and 8 genes.
The model file names no subsystems; reactions are grouped by the subsystem or pathway that their identifiers have in BiGG, VMH, KEGG or MetaCyc, so a group may be only a fragment of its pathway.

1. 4 hydroxyphenylacetate 3 monooxygenase FADH2, EC 1.14.14.9
   Flavin adenine dinucleotide reduced + O2 + 4-Hydroxyphenylacetate → Flavin adenine dinucleotide oxidized + H2O + 3-4-Dihydroxyphenylacetate  (cytosol)
   Genes: WP_093351853.1

2. 3 4 dihydroxyphenylacetate 2 3 dioxygenase, EC 1.13.11.15
   O2 + 3-4-Dihydroxyphenylacetate → H+ + 2-Hydroxy-5-carboxymethylmuconate-Semialdehyde  (cytosol)

3. 4 carboxy 2 hydroxymuconate 6 semialdehyde dehydrogenase, EC 1.2.1.60
   H2O + Nicotinamide adenine dinucleotide + 2-Hydroxy-5-carboxymethylmuconate-Semialdehyde → 2 H+ + Nicotinamide adenine dinucleotide - reduced + 5-Carboxymethyl-2-hydroxymuconate  (cytosol)
   Genes: WP_093351877.1

4. 5 carboxymethyl 2 hydroxymuconate delta isomerase, EC 5.3.3.10
   5-Carboxymethyl-2-hydroxymuconate → 5-Carboxy-2-oxohept-3-enedioate  (cytosol)

5. 5 carboxy 2 oxohept 3 enedioate decarboxylation
   H+ + 5-Carboxy-2-oxohept-3-enedioate → CO2 + 2-Hydroxyhepta-2-4-dienedioate  (cytosol)
   Genes: WP_093338521.1

6. 2hh24dd hydratase
   H2O + 2-Hydroxyhepta-2-4-dienedioate → 4-Hydroxy-2-ketopimelate  (cytosol)
   Genes: WP_093340546.1 or WP_093351869.1

7. 4h2kpi Lyase, EC 4.1.2.52
   4-Hydroxy-2-ketopimelate → Pyruvate + Succinic semialdehyde  (cytosol)
   Genes: WP_093337750.1 or WP_093340228.1

8. 4 hydroxyphenylacetate 3 monooxygenase nadh, EC 1.14.14.9
   H+ + Nicotinamide adenine dinucleotide - reduced + O2 + 4-Hydroxyphenylacetate → H2O + Nicotinamide adenine dinucleotide + 3-4-Dihydroxyphenylacetate  (cytosol)
   Genes: WP_093338658.1 or WP_093351853.1 or (WP_093338658.1 and WP_093351853.1)

Subsystem: 4 hydroxyphenylacetate catabolism